# Protein biosynthesis > translation elongation > eEF5 poly-P/G elongation factor activity

Organism: Quercus lobata
Source: MapMan bin assignment (PLAZA 5.0)

Protein biosynthesis > translation elongation > eEF5 poly-P/G elongation factor activity > poly-P/G elongation factor (eEF5/eIF5A) (6):
- LOC115962681 (eukaryotic translation initiation factor 5A-1-like)
- LOC115963603 (eukaryotic translation initiation factor 5A-2)
- LOC115977253 (eukaryotic translation initiation factor 5A)
- QL03p069981
- QL03p070000
- QL03p070009

Protein biosynthesis > translation elongation > eEF5 poly-P/G elongation factor activity > regulatory eEF5 hypusination (2):
DHS, LOC115962154

Identifier: 17.5.3
Parent bin: Protein biosynthesis > translation elongation
Child terms with annotated genes: Protein biosynthesis > translation elongation > eEF5 poly-P/G elongation factor activity > poly-P/G elongation factor (eEF5/eIF5A) (6); Protein biosynthesis > translation elongation > eEF5 poly-P/G elongation factor activity > regulatory eEF5 hypusination (2)
